Organism: Listeria monocytogenes 10403S. Proteins placed by automatic annotation (unreviewed entries).

Sub-pathway: L-tryptophan from chorismate
Step 1 of 5: anthranilate synthase (EC 4.1.3.27). Genes: trpE (LMRG_01333, A0A0H3GD39)
  chorismate + L-glutamine = anthranilate + pyruvate + L-glutamate + H(+) [RHEA:21732]
Step 2 of 5: anthranilate phosphoribosyltransferase (EC 2.4.2.18). Genes: trpD (LMRG_01335, A0A0H3GGP3)
  N-(5-phospho-beta-D-ribosyl)anthranilate + diphosphate = 5-phospho-alpha-D-ribose 1-diphosphate + anthranilate [RHEA:11768]
Step 3 of 5: phosphoribosylanthranilate isomerase (EC 5.3.1.24). Genes: trpF (LMRG_01337, A0A0H3GKP5)
  N-(5-phospho-beta-D-ribosyl)anthranilate = 1-(2-carboxyphenylamino)-1-deoxy-D-ribulose 5-phosphate [RHEA:21540]
Step 4 of 5: indole-3-glycerol-phosphate synthase (EC 4.1.1.48). Genes: trpC (LMRG_01336, A0A0H3GCK5)
  1-(2-carboxyphenylamino)-1-deoxy-D-ribulose 5-phosphate + H(+) = (1S,2R)-1-C-(indol-3-yl)glycerol 3-phosphate + CO2 + H2O [RHEA:23476]
Step 5 of 5: tryptophan synthase (EC 4.2.1.20). Genes: trpB (LMRG_01338, A0A0H3GD34), trpA (LMRG_01339, A0A0H3GHD2)
  (1S,2R)-1-C-(indol-3-yl)glycerol 3-phosphate + L-serine = D-glyceraldehyde 3-phosphate + L-tryptophan + H2O [RHEA:10532]

Pathway: L-tryptophan biosynthesis (amino-acid biosynthesis) in Listeria monocytogenes 10403S.
